Organism: Limisphaera ngatamarikiensis. Proteins placed by automatic annotation (unreviewed entries).

Sub-pathway: FMN from riboflavin (ATP route)
Step 1 of 1: riboflavin kinase (EC 2.7.1.26); FAD synthase (EC 2.7.7.2). Genes: G4L39_02425 (A0A6M1RU11)
  riboflavin + ATP = FMN + ADP + H(+) [RHEA:14357]
  FMN + ATP + H(+) = FAD + diphosphate [RHEA:17237]

Pathway: FMN biosynthesis (cofactor biosynthesis) in Limisphaera ngatamarikiensis.
